# Zbtb6
Organism: Mus musculus (translated from human by orthology)
Evidence: text mining, prediction, high-throughput screens or automatic expansion of pathway diagrams; not curated as such by hand
Identifier: Q8K088
Protein name: Zinc finger and BTB domain-containing protein 6

Text-mined or predicted regulation:
- Transcription factors without a cited paper, each regulates transcription of Zbtb6: Ets1, Gata3, Spi1 [PAZAR, DoRothEA confidence D]; Gabpa [ENCODE-proximal]